Predicted complex ACSM3-CDC14A-EPHB1-PARG and others
Organism: Homo sapiens
Complex Portal accession: CPX-23137

Components:
EPHB1 (Ephrin type-B receptor 1, UniProt P54762)
ACSM3 (Acyl-coenzyme A synthetase ACSM3, mitochondrial, UniProt Q53FZ2)
PARG (Poly(ADP-ribose) glycohydrolase, UniProt Q86W56)
SPSB4 (SPRY domain-containing SOCS box protein 4, UniProt Q96A44)
SPSB1 (SPRY domain-containing SOCS box protein 1, UniProt Q96BD6)
TTC1 (Tetratricopeptide repeat protein 1, UniProt Q99614)
SIK2 (Serine/threonine-protein kinase SIK2, UniProt Q9H0K1)
SH2B1 (SH2B adapter protein 1, UniProt Q9NRF2)
SACS (Sacsin, UniProt Q9NZJ4)
CDC14A (Dual specificity protein phosphatase CDC14A, UniProt Q9UNH5)

hu.MAP: huMAP3_00166.1
Evidence: machine learning method evidence used in automatic assertion (ECO:0008004)